4-aminobutanoate degradation in Babjeviella inositovora NRRL Y-12698

Class: Amino-acid degradation. Proteins placed by automatic annotation (unreviewed entries).

Member: succinate-semialdehyde dehydrogenase (NAD(+)) (EC 1.2.1.24); succinate-semialdehyde dehydrogenase [NAD(P)(+)] (EC 1.2.1.16); succinate-semialdehyde dehydrogenase (NADP(+)) (EC 1.2.1.79). Genes: BABINDRAFT_161546 (A0A1E3QQ87), BABINDRAFT_160215 (A0A1E3QWE2)
  succinate semialdehyde + NAD(+) + H2O = succinate + NADH + 2 H(+) [RHEA:13217]
  succinate semialdehyde + NADP(+) + H2O = succinate + NADPH + 2 H(+) [RHEA:13213]
